Organism: Agrococcus pavilionensis RW1. Proteins placed by automatic annotation (unreviewed entries).

Sub-pathway: S-adenosyl-L-methionine from L-methionine
Step 1 of 1: methionine adenosyltransferase (EC 2.5.1.6). Genes: metK (L332_14170, U1MYG2)
  L-methionine + ATP + H2O = S-adenosyl-L-methionine + phosphate + diphosphate [RHEA:21080]

Pathway: S-adenosyl-L-methionine biosynthesis (amino-acid biosynthesis) in Agrococcus pavilionensis RW1.
